Clusters of the STRING functional association network
Organism: Methanocaldococcus fervens AG86
Each line gives the genes, then the name.

ACV24307.1, ACV24308.1, ACV24626.1, rpoH, rpoP -> RNA polymerase
infB, ACV25071.1, ACV25072.1, ACV25073.1, rpoA2 -> Nucleoside binding, and RNA polymerase Rpb1, domain 5
ACV24909.1, engB, ACV25158.1, ACV25159.1, truD, ACV25208.1 -> Mixed, incl. Pseudouridine synthase, TruD, and RNA helicase activity
ACV24490.1, adkA, secY, secE, ftsZ-2 -> Translocation, and AAA domain
gatB, ACV24262.1, gatD, gatE, gatA, aspS -> glutaminyl-tRNA synthase (glutamine-hydrolyzing) activity
ACV23887.1, ACV23901.1, pan, ACV24012.1, ACV24013.1, ACV24033.1, ACV24084.1, ACV24185.1, psmB, ACV24427.1, ACV24428.1, ACV24449.1, ACV24465.1, ACV24466.1, ACV24467.1, ACV24570.1, ACV24648.1, ACV24649.1, ACV24685.1, ACV24831.1, ACV24868.1, ACV25044.1, ACV25045.1, ACV25046.1, ACV25126.1, ACV25141.1, prs, ACV25163.1, ACV25172.1, psmA, ACV25217.1, ACV25218.1, ACV25340.1 -> Mixed, incl. TPR repeat, and Cell redox homeostasis
ACV23887.1, ACV23901.1, pan, ACV24012.1, ACV24013.1, ACV24033.1, ACV24185.1, psmB, ACV24427.1, ACV24428.1, ACV24449.1, ACV24570.1, ACV24648.1, ACV24649.1, ACV24685.1, ACV24831.1, ACV25126.1, ACV25163.1, psmA -> Mixed, incl. TPR repeat, and Proteasome
ACV23887.1, ACV23901.1, pan, ACV24033.1, ACV24185.1, psmB, ACV24449.1, ACV24570.1, ACV24685.1, ACV24831.1, ACV25126.1, ACV25163.1, psmA -> Mixed, incl. TPR repeat, and Proteasome
ACV23901.1, ACV24033.1, ACV24185.1, ACV24449.1, ACV24685.1 -> Tetratricopeptide repeats, and Calcineurin-like phosphoesterase
pan, psmB, ACV24570.1, ACV25126.1, psmA -> Proteasome, and AAA ATPase, AAA+ lid domain
ACV24084.1, ACV24465.1, ACV24466.1, ACV24467.1, ACV24868.1, ACV25044.1, ACV25045.1, ACV25046.1, ACV25141.1, prs, ACV25172.1, ACV25340.1 -> Mixed, incl. Cell redox homeostasis, and Phosphorelay signal transduction system
ACV24084.1, ACV24868.1, ACV25141.1, prs, ACV25172.1, ACV25340.1 -> Cell redox homeostasis, and Disulfide bond
dphB, taw3, taw1, pus10, ACV24487.1, ACV24566.1, ACV24568.1, thiI, ACV24589.1, truA, ACV24890.1, ACV24891.1, ACV24892.1, ACV24939.1, ACV24953.1, ACV24959.1, trmY, ACV25266.1, ACV25269.1, taw2 -> tRNA modification, and Peptidyl-diphthamide metabolic process
dphB, taw3, taw1, ACV24487.1, ACV24589.1, ACV24890.1, ACV24891.1, ACV24892.1, ACV24953.1, ACV24959.1, taw2 -> Mixed, incl. Peptidyl-diphthamide metabolic process, and tRNA methyltransferase activity
dphB, taw3, taw1, ACV24487.1, ACV24589.1, taw2 -> Peptidyl-diphthamide metabolic process, and SAM-dependent methyltransferase TRM5/TYW2-type
ACV24890.1, ACV24891.1, ACV24892.1, ACV24953.1, ACV24959.1 -> Mixed, incl. Telomere recombination, and rRNA pseudouridine synthesis
pus10, thiI, truA, ACV24939.1, trmY, ACV25266.1, ACV25269.1 -> Mixed, incl. tRNA (guanine-N1-)-methyltransferase, N-terminal, and tRNA pseudouridine synthesis
bpsA, rgy, ACV23893.1, ACV23908.1, radB, top6B, nth, ACV24064.1, ACV24121.1, ACV24122.1, ACV24257.1, pcn, ACV24356.1, ACV24422.1, ACV24445.1, ACV24478.1, ACV24479.1, rad50, mre11, topA, lig, ACV24567.1, ACV24624.1, ACV24625.1, ACV24665.1, ACV24669.1, ACV24671.1, ACV24672.1, smc, ACV24739.1, priS, fen, polB, priL, radA, ACV24962.1, ACV24963.1, ACV24964.1, rnhB, ACV24966.1, ACV24970.1, ACV25013.1, ACV25062.1, ACV25063.1, corA, rfcS, ACV25212.1, top6A, ACV25272.1, rfcL, ACV25290.1, ACV25302.1, ACV25382.1 -> Mixed, incl. DNA replication, and DNA repair
rgy, ACV23893.1, ACV23908.1, radB, top6B, nth, ACV24257.1, pcn, ACV24478.1, ACV24479.1, rad50, mre11, topA, lig, ACV24567.1, ACV24624.1, ACV24625.1, ACV24665.1, ACV24669.1, ACV24739.1, priS, fen, polB, priL, radA, ACV24962.1, ACV24963.1, ACV24964.1, rnhB, ACV24966.1, ACV24970.1, rfcS, top6A, ACV25272.1, rfcL, ACV25290.1, ACV25382.1 -> DNA replication, and DNA repair
rgy, ACV23893.1, ACV23908.1, radB, top6B, ACV24257.1, pcn, ACV24478.1, ACV24479.1, rad50, mre11, topA, lig, ACV24567.1, ACV24665.1, ACV24669.1, ACV24739.1, priS, fen, polB, priL, radA, ACV24962.1, rfcS, top6A, ACV25272.1, rfcL, ACV25290.1, ACV25382.1 -> DNA replication, and Double-strand break repair
ACV23893.1, ACV23908.1, radB, top6B, ACV24257.1, pcn, topA, lig, ACV24567.1, ACV24665.1, ACV24669.1, ACV24739.1, priS, fen, polB, priL, radA, ACV24962.1, rfcS, top6A, ACV25272.1, rfcL, ACV25290.1, ACV25382.1 -> DNA replication, and Helix-hairpin-helix DNA-binding motif, class 1
ACV23893.1, ACV23908.1, radB, pcn, topA, lig, ACV24567.1, ACV24665.1, priS, fen, polB, priL, radA, ACV24962.1, rfcS, ACV25272.1, rfcL, ACV25290.1, ACV25382.1 -> DNA replication, and Helix-hairpin-helix DNA-binding motif, class 1
pcn, lig, ACV24665.1, priS, fen, polB, priL, ACV24962.1, rfcS, ACV25272.1, rfcL, ACV25382.1 -> DNA replication
pcn, priS, fen, polB, priL, ACV25272.1 -> DNA replication
ACV23893.1, radB, topA, ACV24567.1, ACV25290.1 -> Recombinational repair, and RNA helicase activity
rgy, ACV24478.1, ACV24479.1, rad50, mre11 -> Double-strand break repair, and DNA topoisomerase, type IA, central
ACV24064.1, ACV24122.1, ACV24422.1, ACV24671.1, ACV24672.1, smc, ACV25013.1, ACV25062.1, ACV25063.1, corA, ACV25212.1, ACV25302.1 -> Mixed, incl. Chromosome segregation, and Immunoglobulin-like fold
ACV24064.1, ACV24122.1, smc, ACV25013.1, ACV25302.1 -> Chromosome segregation, and DHH family
secF, ACV23871.1, ACV23872.1, ACV23874.1, ACV23875.1, pyrH, ACV23877.1, ACV24175.1, ACV24176.1, secD, ACV24178.1, ACV24179.1 -> Mixed, incl. SecD/SecF GG Motif, and Dimerisation domain
secF, ACV24175.1, ACV24176.1, secD, ACV24178.1, ACV24179.1 -> Mixed, incl. SecD/SecF GG Motif, and Dimerisation domain
ACV23871.1, ACV23872.1, ACV23874.1, ACV23875.1, pyrH, ACV23877.1 -> Mixed, incl. Uridylate kinase activity, and FtsJ-like methyltransferase
ACV23911.1, ACV23912.1, ACV23913.1, ACV23914.1, trpS -> Mixed, incl. tRNA wobble cytosine modification, and tRNA synthetases class I (W and Y)
thrB, ACV23882.1, leuD, ilvD, hacB, trpC, ACV23940.1, ACV23980.1, cimA, aroC, aroK, ACV24034.1, ACV24056.1, ACV24082.1, ACV24085.1, dapF, ACV24138.1, ACV24152.1, argJ, argB, ACV24259.1, dapA, ACV24267.1, trpD, asd, trpE, hisE, hisH, ACV24528.1, aroA, leuC, argC, lysA, ACV24643.1, hisC, ACV24707.1, ilvE, ACV24772.1, ACV24775.1, argH, aroD, argD, ACV24883.1, hisB, hisG, hisD, trpF, leuC-2, trpB, trpA, mfnA, argG, dapB, hisF, aroE, ACV25162.1, hisI, ilvC, hisA -> Amino-acid biosynthesis, and Coenzyme B metabolic process
thrB, ACV23882.1, leuD, ilvD, hacB, ACV23980.1, cimA, ACV24034.1, ACV24082.1, dapF, ACV24138.1, ACV24152.1, argJ, argB, asd, ACV24528.1, leuC, argC, lysA, ACV24643.1, ACV24707.1, ilvE, ACV24772.1, ACV24775.1, argH, argD, ACV24883.1, leuC-2, mfnA, argG, dapB, ACV25162.1, ilvC -> 2-Oxocarboxylic acid metabolism, and Aspartate family amino acid biosynthetic process
thrB, ACV23882.1, dapF, ACV24138.1, ACV24152.1, argJ, argB, asd, argC, lysA, ACV24643.1, ACV24707.1, argH, argD, mfnA, argG, dapB, ACV25162.1 -> Lysine biosynthesis, and Arginine biosynthesis
thrB, ACV23882.1, ACV24152.1, asd, ACV25162.1 -> Threonine metabolic process
argJ, argB, argC, argH, argD, argG -> Arginine biosynthesis
leuD, ilvD, ACV23980.1, cimA, ACV24034.1, ACV24082.1, leuC, ilvE, ACV24772.1, ACV24883.1, ilvC -> Valine, leucine and isoleucine biosynthesis
ilvD, ACV23980.1, ACV24034.1, ACV24082.1, ilvE, ilvC -> Valine metabolic process
trpC, ACV23940.1, aroC, aroK, ACV24056.1, ACV24085.1, ACV24259.1, dapA, ACV24267.1, trpD, trpE, hisE, hisH, aroA, hisC, aroD, hisB, hisG, hisD, trpF, trpB, trpA, hisF, aroE, hisI, hisA -> Phenylalanine, tyrosine and tryptophan biosynthesis, and Histidine metabolism
